Tetrahydrofolate interconversion in Candida dubliniensis CD36

Class: One-carbon metabolism. Proteins placed by automatic annotation (unreviewed entries).

Member: glycine hydroxymethyltransferase (EC 2.1.2.1). Genes: SHM2 (Cd36_64270, B9WJ77), Cd36_72980 (B9WKJ4)
  (6R)-5,10-methylene-5,6,7,8-tetrahydrofolate + glycine + H2O = (6S)-5,6,7,8-tetrahydrofolate + L-serine [RHEA:15481]
Member: methenyltetrahydrofolate cyclohydrolase (EC 3.5.4.9); methylenetetrahydrofolate dehydrogenase (NADP(+)) (EC 1.5.1.5); formate--tetrahydrofolate ligase (EC 6.3.4.3). Genes: Cd36_25100 (B9WKK3), Cd36_32540 (B9WMA2)
  (6R)-5,10-methenyltetrahydrofolate + H2O = (6R)-10-formyltetrahydrofolate + H(+) [RHEA:23700]
  (6R)-5,10-methylene-5,6,7,8-tetrahydrofolate + NADP(+) = (6R)-5,10-methenyltetrahydrofolate + NADPH [RHEA:22812]
  (6S)-5,6,7,8-tetrahydrofolate + formate + ATP = (6R)-10-formyltetrahydrofolate + ADP + phosphate [RHEA:20221]
Other members. Genes: Cd36_24470 (B9WCV3), Cd36_82930 (B9WDQ7)
